Coenzyme A biosynthesis in Halogeometricum pallidum JCM 14848

Class: Cofactor biosynthesis. Proteins placed by automatic annotation (unreviewed entries).

Sub-pathway: CoA from (R)-pantothenate
Step 3 of 5: phosphopantothenoylcysteine decarboxylase (EC 4.1.1.36); phosphopantothenate--cysteine ligase (CTP) (EC 6.3.2.5). Genes: coaBC (C474_18880, M0CU06)
  N-[(R)-4-phosphopantothenoyl]-L-cysteine + H(+) = (R)-4'-phosphopantetheine + CO2 [RHEA:16793]
  (R)-4'-phosphopantothenate + L-cysteine + CTP = N-[(R)-4-phosphopantothenoyl]-L-cysteine + CMP + diphosphate + H(+) [RHEA:19397]
Step 4 of 5: pantetheine-phosphate adenylyltransferase (EC 2.7.7.3). Genes: coaD (C474_02131, M0DG47)
  (R)-4'-phosphopantetheine + ATP + H(+) = 3'-dephospho-CoA + diphosphate [RHEA:19801]

Not placed at a step:
Member: 3-methyl-2-oxobutanoate hydroxymethyltransferase (EC 2.1.2.11). Genes: panB (C474_00687, M0DJD8)
  (6R)-5,10-methylene-5,6,7,8-tetrahydrofolate + 3-methyl-2-oxobutanoate + H2O = 2-dehydropantoate + (6S)-5,6,7,8-tetrahydrofolate [RHEA:11824]
Member: aspartate 1-decarboxylase (EC 4.1.1.11). Genes: mfnA (C474_18004, M0CVL9)
  L-aspartate + H(+) = beta-alanine + CO2 [RHEA:19497]
Member: 4-phosphopantoate--beta-alanine ligase (EC 6.3.2.36). Genes: C474_17324 (M0CV57)
  (R)-4-phosphopantoate + beta-alanine + ATP = (R)-4'-phosphopantothenate + AMP + diphosphate + H(+) [RHEA:27930]
Member: pantoate kinase (EC 2.7.1.169). Genes: C474_17329 (M0CXG9), C474_03660 (M0DGX2)
  (R)-pantoate + ATP = (R)-4-phosphopantoate + ADP + H(+) [RHEA:28246]
Member: GTP-dependent dephospho-CoA kinase (EC 2.7.1.237). Genes: C474_03775 (M0DEY8)
  3'-dephospho-CoA + GTP = GDP + CoA + H(+) [RHEA:61156]
Member: 2-dehydropantoate 2-reductase (EC 1.1.1.169). Genes: C474_10461 (M0D856)
  (R)-pantoate + NAD(+) = 2-dehydropantoate + NADH + H(+) [RHEA:61292]
  (R)-pantoate + NADP(+) = 2-dehydropantoate + NADPH + H(+) [RHEA:16233]
